Organism: Salvia bowleyana
Source: MapMan bin assignment (PLAZA 5.0)

Genes assigned to this bin (1):
- SalBow3G4015

MapMan bin: DNA damage response > nonhomologous end-joining (NHEJ) repair > DNA ligase (LIG6)
Identifier: 14.4.5
Parent bin: DNA damage response > nonhomologous end-joining (NHEJ) repair
